SAR1A
Organism: Homo sapiens
Evidence: text mining, prediction, high-throughput screens or automatic expansion of pathway diagrams; not curated as such by hand
Identifier: Q9NR31
Protein name: Small COPII coat GTPase SAR1A

Text-mined or predicted regulation:
NR1I2 (Nuclear receptor subfamily 1 group I member 2) induces transcription of SAR1A [ExTRI; PMID 11254606]
Transcription factors without a cited paper, each regulates transcription of SAR1A: CEBPA, ESR1, ETS1, GATA3, HNF4A, MITF [PAZAR, DoRothEA confidence D]; KLF13 [ReMap, DoRothEA confidence D]; STAT1 [ARACNe-GTEx, PAZAR, DoRothEA confidence D]